Galactose metabolism - Helicobacter cholecystus
KEGG pathway hcl00052
Organism: Helicobacter cholecystus (Prokaryotes > Bacteria > Campylobacterota > Helicobacter)
Projected from a reference pathway through KEGG orthologs, so not all of it need apply to this organism.
Class: Metabolism > Carbohydrate metabolism

[Reactions]
- UDP-alpha-D-galactose <=> UDP-glucose. UDP-glucose <=> UDP-alpha-D-galactose (R00291, EC 5.1.3.2). Catalysed by UDP-glucose 4-epimerase: galE_1 (NCTC13205_00114).
- D-Glucose 1-phosphate <=> UDP-glucose. UTP + D-Glucose 1-phosphate <=> Diphosphate + UDP-glucose (R00289, EC 2.7.7.9). Catalysed by UTP--glucose-1-phosphate uridylyltransferase: galU (NCTC13205_01343).
- D-Glucose 1-phosphate <=> alpha-D-Glucose 6-phosphate (R00959, EC 5.4.2.2). Catalysed by phosphomannomutase / phosphoglucomutase: glmM_1 (NCTC13205_00229).
